Cell cycle organisation > germline development > male germ cell division > regulatory factor (DAZ)
Arabidopsis thaliana, MapMan bin assignment (PLAZA 5.0)

Identifier: 13.7.1.2
Parent bin: Cell cycle organisation > germline development > male germ cell division

Genes assigned to this bin (2):
- DAZ2 (C2H2-like zinc finger protein)
- DAZ1 (C2H2-like zinc finger protein)
